MapMan bin: RNA biosynthesis > DNA-dependent RNA polymerase complexes > RNA polymerase I/II/III/IV/V shared components > subunit NRP-ABCDE6
Species: Zea mays
Database: MapMan bin assignment (MapMan store resource 537)
Identifier: 15.1.6.1
Parent bin: RNA biosynthesis > DNA-dependent RNA polymerase complexes > RNA polymerase I/II/III/IV/V shared components

Genes assigned to this bin (2):
- LOC100283558 (uncharacterized LOC100283558)
- LOC100282532 (DNA-directed RNA polymerases I, II, and III 14.4 kDa polypeptide)
